Efferocytosis - Aerophototrophica crusticola
KEGG pathway acru04148
Organism: Aerophototrophica crusticola (Prokaryotes > Bacteria > Alphaproteobacteria > Aerophototrophica)
The steps and any description are KEGG's general ones. This genome's genes are matched to them by orthology.
Only part of this genome's gene assignments is listed here.
Class: Cellular Processes > Transport and catabolism

## Genes
- petA (HHL28_14890): ubiquinol-cytochrome c reductase iron-sulfur subunit [K00411; EC 7.1.1.8]
